One subsystem of EMBL GEMs Shewanella marina JCM 15074, a genome-scale metabolic model of Shewanella marina JCM 15074: 14 reactions and 16 genes.
The model file names no subsystems; reactions are grouped by the subsystem or pathway that their identifiers have in BiGG, VMH, KEGG or MetaCyc, so a group may be only a fragment of its pathway.

- Allantoin + H2O → Allantoate + H+ in the cytosol. Allantoinase (EC 3.5.2.5), encoded by WP_025822262.1.
- ATP + CO2 + Ammonium ⇌ ADP + Carbamoyl phosphate + 2 H+ in the cytosol. Carbamate kinase (EC 2.7.2.2), encoded by WP_025820540.1 or WP_025821209.1.
- H+ + Nicotinamide adenine dinucleotide - reduced + 2 Nitric oxide → H2O + Nitrous oxide + Nicotinamide adenine dinucleotide in the cytosol. NADH:flavorubredoxin oxidoreductase (EC 1.7.1.14), encoded by WP_025821270.1 and WP_037469615.1.
- H+ + Nitrous oxide + Nicotinamide adenine dinucleotide - reduced → H2O + Nicotinamide adenine dinucleotide + Nitrogen in the cytosol. Nitrous oxide reductase (nadh) (EC 1.7.99.6), encoded by WP_025819605.1.
- Ubiquinol-8 [cytosol] + Nitrate [periplasm] → Ubiquinone-8 [cytosol] + H2O [periplasm] + Nitrite [periplasm]. Nitrate reductase (Ubiquinol-8), encoded by WP_025819754.1 and WP_025819756.1 and WP_025819757.1.
- 3 Ubiquinol-8 [cytosol] + 2 H+ [periplasm] + Nitrite [periplasm] → 3 Ubiquinone-8 [cytosol] + 2 H2O [periplasm] + Ammonium [periplasm]. Nitrite Reductase (Ubiquinole-8, periplasm), encoded by WP_025820768.1 and WP_025820996.1 and WP_025820997.1 and WP_037468848.1.
- 3 Menaquinol 8 [cytosol] + 2 H+ [periplasm] + Nitrite [periplasm] → 3 Menaquinone 8 [cytosol] + 2 H2O [periplasm] + Ammonium [periplasm]. Nitrite Reductase (Menaquinole-8, periplasm), encoded by WP_025820768.1 and WP_025820996.1 and WP_025820997.1 and WP_037468848.1.
- Menaquinol 8 [cytosol] + Nitrate [periplasm] → Menaquinone 8 [cytosol] + H2O [periplasm] + Nitrite [periplasm]. Nitrate reductase (Menaquinol-8) (periplasm) (EC 1.7.99.4), encoded by WP_025819754.1 and WP_025819756.1 and WP_025819757.1.
- Nicotinamide adenine dinucleotide - reduced + 2 Nitric oxide + 2 O2 → H+ + Nicotinamide adenine dinucleotide + 2 Nitrate in the cytosol. Nitric oxide dioxygenase (EC 1.14.12.17), encoded by WP_025819887.1.
- 2 H+ + Nitrate + 2 Reduced ferredoxin → H2O + Nitrite + 2 Oxidized ferredoxin in the cytosol. Ferredoxin-nitrate reductase (EC 1.7.7.2), encoded by WP_084266983.1.
- 4 H+ [cytosol] + Nitrate [cytosol] + 2 Ferrocytochrome C [cytosol] → H2O [cytosol] + Nitrite [cytosol] + 2 H+ [periplasm] + 2 Ferricytochrome c [cytosol]. Nitrate reductase (Cytochrome c) periplasmic, no gene assigned.
- Nicotinamide adenine dinucleotide phosphate - reduced + 2 Nitric oxide + 2 O2 → H+ + Nicotinamide adenine dinucleotide phosphate + 2 Nitrate in the cytosol. Nitric oxide dioxygenase (EC 1.14.12.17), encoded by WP_025819887.1.
- H2O + O2 + Tyramine → 4-Hydroxyphenylacetaldehyde + Hydrogen peroxide + Ammonium in the periplasm. Tyramine:oxygen oxidoreductase(deaminating)(flavin-containing) (periplasm) (EC 1.4.99.4), no gene assigned.
- 2 H+ + H2O + (-)-Ureidoglycolate → CO2 + Glyoxylate + 2 Ammonium in the cytosol. Ureidoglycolate hydrolase (EC 3.5.3.19), encoded by WP_025821890.1.

Genes: WP_025822262.1, WP_025820540.1, WP_025821209.1, WP_025819605.1, WP_084266983.1, WP_025821270.1, WP_037469615.1, WP_025819754.1, WP_025819756.1, WP_025819757.1, WP_025819887.1, WP_025820768.1, WP_025820996.1, WP_025820997.1, WP_037468848.1, WP_025821890.1

Subsystem: Nitrogen metabolism